Glycosylphosphatidylinositol-anchor biosynthesis in Hordeum vulgare subsp. vulgare

Class: Glycolipid biosynthesis. Proteins placed by automatic annotation (unreviewed entries).

Other members. Genes: F2CVT4, F2CVZ0, F2D897, F2DBV0, F2DF66, F2DFA9, F2DS91, F2DVJ9, F2DVZ4, F2E4J8, F2E5E1, F2E833, F2E886, F2EEE8, F2EKP5, LOC123452715 (M0UIT2), LOC123442838 (M0WM73), LOC123428333 (M0XJH3), LOC123395441 (A0A287QWC0), LOC123426473 (A0A8I6W4W9), LOC123405896 (A0A8I6WEQ8), LOC123427819 (A0A8I6WST0), LOC123445143 (A0A8I6XCA8), LOC123401528 (A0A8I6XUA6), LOC123397187 (A0A8I6XXC9), LOC123452046 (A0A8I6Y1P8), LOC123402957 (A0A8I6Y443), LOC123407525 (A0A8I6Y7H3), LOC123404362 (A0A8I6YBK5), LOC123413366 (A0A8I6YEW8), LOC123449794 (A0A8I6YKL6), HORVU.MOREX.r3.5HG0533450 (A0A8I6YMR7), LOC123402907 (A0A8I6YMY7), LOC123425388 (A0A8I7B5E7)
